RNA biosynthesis > transcriptional regulation > Homeobox  transcription factor superfamily
Petunia axillaris, MapMan bin assignment (PLAZA 5.0)

Identifier: 15.5.3
Parent bin: RNA biosynthesis > transcriptional regulation
Child terms with annotated genes: RNA biosynthesis > transcriptional regulation > Homeobox  transcription factor superfamily > transcription factor (HD-ZIP I/II) (31); RNA biosynthesis > transcriptional regulation > Homeobox  transcription factor superfamily > transcription factor (PINTOX) (1); RNA biosynthesis > transcriptional regulation > Homeobox  transcription factor superfamily > transcription factor (NDX) (1); RNA biosynthesis > transcriptional regulation > Homeobox  transcription factor superfamily > transcription factor (zf-HD) (19); RNA biosynthesis > transcriptional regulation > Homeobox  transcription factor superfamily > transcription factor (HD-ZIP III) (4); RNA biosynthesis > transcriptional regulation > Homeobox  transcription factor superfamily > transcription factor (HD-ZIP IV) (17); RNA biosynthesis > transcriptional regulation > Homeobox  transcription factor superfamily > transcription factor (KNOX) (9); RNA biosynthesis > transcriptional regulation > Homeobox  transcription factor superfamily > transcription factor (BEL) (13); RNA biosynthesis > transcriptional regulation > Homeobox  transcription factor superfamily > transcription factor (WOX) (13); RNA biosynthesis > transcriptional regulation > Homeobox  transcription factor superfamily > transcription factor (HOX) (1); RNA biosynthesis > transcriptional regulation > Homeobox  transcription factor superfamily > transcription factor (PHD) (2); RNA biosynthesis > transcriptional regulation > Homeobox  transcription factor superfamily > transcription factor (LD) (2)

RNA biosynthesis > transcriptional regulation > Homeobox  transcription factor superfamily > transcription factor (HD-ZIP I/II) (31):
Peaxi162Scf00618g00123, Peaxi162Scf00503g00427, Peaxi162Scf00030g00519, Peaxi162Scf00190g01523, Peaxi162Scf00237g01510, Peaxi162Scf00751g00058, Peaxi162Scf00449g00610, Peaxi162Scf00030g02412, Peaxi162Scf00026g00296, Peaxi162Scf00129g00319, Peaxi162Scf00099g00081, Peaxi162Scf00574g00056, Peaxi162Scf00740g00548, Peaxi162Scf00059g00716, Peaxi162Scf00628g00028, Peaxi162Scf00209g00515, Peaxi162Scf00008g00428, Peaxi162Scf00427g00048, Peaxi162Scf00009g00422, Peaxi162Scf00767g00212, Peaxi162Scf02095g00009, Peaxi162Scf00074g00025, Peaxi162Scf00069g01818, Peaxi162Scf00044g01613, Peaxi162Scf00480g00058,
Peaxi162Scf00102g00931, Peaxi162Scf00129g01043, Peaxi162Scf00346g00073, Peaxi162Scf00096g01614, Peaxi162Scf00087g00149, Peaxi162Scf00878g00026

RNA biosynthesis > transcriptional regulation > Homeobox  transcription factor superfamily > transcription factor (PINTOX) (1):
Peaxi162Scf00073g01120

RNA biosynthesis > transcriptional regulation > Homeobox  transcription factor superfamily > transcription factor (NDX) (1):
Peaxi162Scf00006g03621

RNA biosynthesis > transcriptional regulation > Homeobox  transcription factor superfamily > transcription factor (zf-HD) (19):
Peaxi162Scf00011g00209 Peaxi162Scf00011g00321 Peaxi162Scf00011g00739 Peaxi162Scf00011g00748 Peaxi162Scf00011g00820 Peaxi162Scf00011g00821 Peaxi162Scf00044g00198 Peaxi162Scf00129g00014 Peaxi162Scf00129g00133 Peaxi162Scf00171g00086 Peaxi162Scf00270g00002 Peaxi162Scf00274g00617 Peaxi162Scf00280g01015 Peaxi162Scf00281g00094 Peaxi162Scf00358g00081 Peaxi162Scf00366g00031 Peaxi162Scf00447g00082 Peaxi162Scf00569g00114 Peaxi162Scf00577g00036

RNA biosynthesis > transcriptional regulation > Homeobox  transcription factor superfamily > transcription factor (HD-ZIP III) (4):
Peaxi162Scf00038g00093, Peaxi162Scf00267g00059, Peaxi162Scf00270g00419, Peaxi162Scf00654g00024

RNA biosynthesis > transcriptional regulation > Homeobox  transcription factor superfamily > transcription factor (HD-ZIP IV) (17):
Peaxi162Scf00007g01020, Peaxi162Scf00015g00043, Peaxi162Scf00021g00922, Peaxi162Scf00040g00320, Peaxi162Scf00040g00326, Peaxi162Scf00063g02324, Peaxi162Scf00079g00092, Peaxi162Scf00171g00618, Peaxi162Scf00213g00121, Peaxi162Scf00233g00069, Peaxi162Scf00262g00121, Peaxi162Scf00387g00614, Peaxi162Scf00456g00213, Peaxi162Scf00643g00645, Peaxi162Scf00915g00122, Peaxi162Scf00932g00044, Peaxi162Scf00950g00058

RNA biosynthesis > transcriptional regulation > Homeobox  transcription factor superfamily > transcription factor (KNOX) (9):
Peaxi162Scf00628g00311 Peaxi162Scf00116g00083 Peaxi162Scf00089g01735 Peaxi162Scf00620g00710 Peaxi162Scf03709g00005 Peaxi162Scf00673g00046 Peaxi162Scf00708g00039 Peaxi162Scf01147g00014 Peaxi162Scf01184g00135

RNA biosynthesis > transcriptional regulation > Homeobox  transcription factor superfamily > transcription factor (BEL) (13):
Peaxi162Scf00098g00610, Peaxi162Scf00189g00919, Peaxi162Scf00318g00211, Peaxi162Scf02754g10013, Peaxi162Scf00074g01922, Peaxi162Scf00535g00042, Peaxi162Scf00115g01316, Peaxi162Scf00136g00045, Peaxi162Scf00016g00423, Peaxi162Scf00019g00174, Peaxi162Scf00014g01719, Peaxi162Scf00910g00017, Peaxi162Scf00624g00067

RNA biosynthesis > transcriptional regulation > Homeobox  transcription factor superfamily > transcription factor (WOX) (13):
Peaxi162Scf00042g00077, Peaxi162Scf00083g00516, Peaxi162Scf00122g02520, Peaxi162Scf00126g00418, Peaxi162Scf00159g00105, Peaxi162Scf00616g00627, Peaxi162Scf00679g00320, Peaxi162Scf00683g00044, Peaxi162Scf00836g00112, Peaxi162Scf00882g00218, Peaxi162Scf00966g00411, Peaxi162Scf01313g00123, Peaxi162Scf01475g00015

RNA biosynthesis > transcriptional regulation > Homeobox  transcription factor superfamily > transcription factor (HOX) (1):
Peaxi162Scf00004g00419

RNA biosynthesis > transcriptional regulation > Homeobox  transcription factor superfamily > transcription factor (PHD) (2):
Peaxi162Scf01038g00149, Peaxi162Scf00016g02512

RNA biosynthesis > transcriptional regulation > Homeobox  transcription factor superfamily > transcription factor (LD) (2):
Peaxi162Scf00067g01812, Peaxi162Scf00067g01813
